Ubiquinone biosynthesis in Caballeronia pedi

Class: Cofactor biosynthesis. Proteins placed by automatic annotation (unreviewed entries).

Member: chorismate lyase (EC 4.1.3.40). Genes: ubiC (AWB80_03531, A0A158BHA9)
  chorismate = 4-hydroxybenzoate + pyruvate [RHEA:16505]
Member: 4-hydroxybenzoate polyprenyltransferase (EC 2.5.1.39). Genes: ubiA (AWB80_00244, A0A157Z4P5)
  all-trans-octaprenyl diphosphate + 4-hydroxybenzoate = 4-hydroxy-3-(all-trans-octaprenyl)benzoate + diphosphate [RHEA:27782]
Member: 2-methoxy-6-polyprenyl-1,4-benzoquinol methylase (EC 2.1.1.201); demethylmenaquinone methyltransferase (EC 2.1.1.163). Genes: ubiE (AWB80_00171, A0A157Z3P7)
  a 2-methoxy-6-(all-trans-polyprenyl)benzene-1,4-diol + S-adenosyl-L-methionine = a 5-methoxy-2-methyl-3-(all-trans-polyprenyl)benzene-1,4-diol + S-adenosyl-L-homocysteine + H(+) [RHEA:28286]
  a 2-demethylmenaquinol + S-adenosyl-L-methionine = a menaquinol + S-adenosyl-L-homocysteine + H(+) [RHEA:42640]
Member: 4-hydroxy-3-polyprenylbenzoate decarboxylase (EC 4.1.1.98). Genes: ubiD (AWB80_07202, A0A158DNY8)
  a 4-hydroxy-3-(all-trans-polyprenyl)benzoate + H(+) = a 2-(all-trans-polyprenyl)phenol + CO2 [RHEA:41680]
Member: 3-demethylubiquinol 3-O-methyltransferase (EC 2.1.1.64); 2-polyprenyl-6-hydroxyphenol methylase (EC 2.1.1.222). Genes: ubiG (AWB80_07283, A0A158DQT9)
  a 3-demethylubiquinol + S-adenosyl-L-methionine = a ubiquinol + S-adenosyl-L-homocysteine + H(+) [RHEA:44380]
  a 3-(all-trans-polyprenyl)benzene-1,2-diol + S-adenosyl-L-methionine = a 2-methoxy-6-(all-trans-polyprenyl)phenol + S-adenosyl-L-homocysteine + H(+) [RHEA:31411]
Member: 3-demethoxyubiquinol 3-hydroxylase (EC 1.14.99.60). Genes: coq7 (AWB80_05339, A0A158CJD7)
  a 5-methoxy-2-methyl-3-(all-trans-polyprenyl)benzene-1,4-diol + AH2 + O2 = a 3-demethylubiquinol + A + H2O [RHEA:50908]
Other members. Genes: ubiK (AWB80_00063, A0A157Z1H0), ubiB (AWB80_00174, A0A157Z3L4), AWB80_00216 (A0A157Z4B1), ubiJ (AWB80_00173, A0A157Z4C6), AWB80_01781 (A0A158A3B6), AWB80_06914 (A0A158DIM8)
